A KEGG organism pathway
Organism: Vicugna pacos (alpaca) (Eukaryotes > Animals > Mammals > Artiodactyla)
The steps and any description are KEGG's general ones. This genome's genes are matched to them by orthology.

Reaction sequence 1
1) D-Fructose 6-phosphate => D-Glucosamine 6-phosphate. L-Glutamine + D-Fructose 6-phosphate <=> L-Glutamate + D-Glucosamine 6-phosphate (R00768, EC 2.6.1.16). Catalysed by glutamine---fructose-6-phosphate transaminase (isomerizing): GFPT1 (102542674), GFPT2 (102543179).
2) D-Glucosamine 6-phosphate => N-Acetyl-D-glucosamine 6-phosphate. Acetyl-CoA + D-Glucosamine 6-phosphate <=> CoA + N-Acetyl-D-glucosamine 6-phosphate (R02058, EC 2.3.1.4). Catalysed by glucosamine-phosphate N-acetyltransferase: GNPNAT1 (102535298).
3) N-Acetyl-D-glucosamine 6-phosphate <=> N-Acetyl-alpha-D-glucosamine 1-phosphate (R08193, EC 5.4.2.3). Catalysed by phosphoacetylglucosamine mutase: PGM3 (102533812).
4) N-Acetyl-alpha-D-glucosamine 1-phosphate => UDP-N-acetyl-alpha-D-glucosamine. UTP + N-Acetyl-alpha-D-glucosamine 1-phosphate <=> Diphosphate + UDP-N-acetyl-alpha-D-glucosamine (R00416, EC 2.7.7.23). Catalysed by UDP-N-acetylglucosamine/UDP-N-acetylgalactosamine diphosphorylase: UAP1L1 (102543043), UAP1 (102544251).

Reaction sequence 2
1) alpha-D-Glucose => alpha-D-Glucose 6-phosphate. ATP + alpha-D-Glucose <=> ADP + alpha-D-Glucose 6-phosphate (R01786, EC 2.7.1.1, 2.7.1.2). Catalysed by hexokinase: HK1 (102530131), HK3 (102532150), HK2 (102538146), HKDC1 (102539927); glucokinase: GCK (102535882).
2) alpha-D-Glucose 6-phosphate <=> D-Glucose 1-phosphate. D-Glucose 1-phosphate <=> alpha-D-Glucose 6-phosphate (R00959, EC 5.4.2.2). Catalysed by phosphoglucomutase: PGM1 (102536981); phosphoglucomutase / phosphopentomutase: PGM2 (102538094).
3) D-Glucose 1-phosphate <=> UDP-glucose. UTP + D-Glucose 1-phosphate <=> Diphosphate + UDP-glucose (R00289, EC 2.7.7.9). Catalysed by UTP--glucose-1-phosphate uridylyltransferase: UGP2 (102534067).

Reaction sequence 3
1) D-Mannose => D-Mannose 6-phosphate. ATP + D-Mannose <=> ADP + D-Mannose 6-phosphate (R01326, EC 2.7.1.1). Catalysed by hexokinase: HK1, HK3, HK2, HKDC1.
2) D-Mannose 6-phosphate <=> D-Mannose 1-phosphate (R01818, EC 5.4.2.8). Catalysed by phosphomannomutase: PMM2 (102529227), PMM1 (102539104).
3) D-Mannose 1-phosphate <=> GDP-mannose. GTP + D-Mannose 1-phosphate <=> Diphosphate + GDP-mannose (R00885, EC 2.7.7.13). Catalysed by mannose-1-phosphate guanylyltransferase: GMPPA (102529238), GMPPB (102536523).

Reaction sequence 4
1) alpha-D-Galactose => alpha-D-Galactose 1-phosphate. ATP + alpha-D-Galactose <=> ADP + alpha-D-Galactose 1-phosphate (R01092, EC 2.7.1.6). Catalysed by galactokinase: GALK1 (102531338).
2) alpha-D-Galactose 1-phosphate <=> UDP-alpha-D-galactose. UDP-glucose + alpha-D-Galactose 1-phosphate <=> D-Glucose 1-phosphate + UDP-alpha-D-galactose (R00955, EC 2.7.7.12). Catalysed by UDPglucose--hexose-1-phosphate uridylyltransferase: GALT (102544467).

Reaction sequence 5
1) L-Fucose => L-Fucose 1-phosphate. ATP + L-Fucose <=> ADP + L-Fucose 1-phosphate (R03161, EC 2.7.1.52). Catalysed by fucokinase: FCSK (102538555).
2) L-Fucose 1-phosphate <=> GDP-L-fucose. GTP + L-Fucose 1-phosphate <=> Diphosphate + GDP-L-fucose (R01951, EC 2.7.7.30). Catalysed by fucose-1-phosphate guanylyltransferase: FPGT (102526095).

Reaction sequence 6 (genes listed for only part of it)
1) UDP-glucose => UDP-glucuronate. UDP-glucose + H2O + 2 NAD+ <=> UDP-glucuronate + 2 NADH + 2 H+ (R00286, EC 1.1.1.22). Catalysed by UDPglucose 6-dehydrogenase: UGDH (102541741).
2) UDP-glucuronate => UDP-D-xylose. UDP-glucuronate <=> UDP-D-xylose + CO2 (R01384, EC 4.1.1.35). Catalysed by UDP-glucuronate decarboxylase: UXS1 (102529195).
3) UDP-D-xylose <=> UDP-L-arabinose. Reaction R01473. No gene is listed for this step.

Further reactions
N-Acetyl-alpha-D-galactosamine 1-phosphate <=> UDP-N-acetyl-D-galactosamine. UTP + N-Acetyl-alpha-D-galactosamine 1-phosphate <=> Diphosphate + UDP-N-acetyl-D-galactosamine (R10183, EC 2.7.7.83). Catalysed by UDP-N-acetylglucosamine/UDP-N-acetylgalactosamine diphosphorylase: UAP1L1, UAP1.
N-Acetyl-D-glucosamine => N-Acetyl-D-glucosamine 6-phosphate. ATP + N-Acetyl-D-glucosamine <=> ADP + N-Acetyl-D-glucosamine 6-phosphate (R01201, EC 2.7.1.59). Catalysed by N-acetylglucosamine kinase: NAGK (102536715).
D-Fructose 6-phosphate <=> D-Mannose 6-phosphate. D-Mannose 6-phosphate <=> D-Fructose 6-phosphate (R00772, EC 5.3.1.8). Catalysed by mannose-6-phosphate isomerase: MPI (102531885).
UDP-glucose <=> UDP-alpha-D-galactose (R00291, EC 5.1.3.2). Catalysed by UDP-glucose 4-epimerase: GALE (102536123).
D-Glucosamine 6-phosphate => D-Fructose 6-phosphate. D-Glucosamine 6-phosphate + H2O <=> D-Fructose 6-phosphate + Ammonia (R00765, EC 3.5.99.6). Catalysed by glucosamine-6-phosphate deaminase: GNPDA1 (102537133), GNPDA2 (102539695), 102541555.
Chitin => N-Acetyl-D-glucosamine. Chitin + H2O <=> N-Acetyl-D-glucosamine + Chitin (R01206, EC 3.2.1.14). Catalysed by chitinase: CHIA (102533870), CHIT1 (102539963).
N-Acetyl-D-glucosamine <=> N-Acetyl-D-mannosamine (R01207, EC 5.1.3.8). Catalysed by N-acylglucosamine 2-epimerase: RENBP (102545278).
N-Acetyl-D-mannosamine => N-Acetyl-D-mannosamine 6-phosphate. ATP + N-Acetyl-D-mannosamine <=> ADP + N-Acetyl-D-mannosamine 6-phosphate (R02705, EC 2.7.1.60). Catalysed by bifunctional UDP-N-acetylglucosamine 2-epimerase / N-acetylmannosamine kinase: GNE (102537717).
N-Acetyl-D-glucosamine 6-phosphate => D-Glucosamine 6-phosphate. N-Acetyl-D-glucosamine 6-phosphate + H2O <=> D-Glucosamine 6-phosphate + Acetate (R02059, EC 3.5.1.25). Catalysed by N-acetylglucosamine-6-phosphate deacetylase: AMDHD2 (102527919).
D-Glucosamine => D-Glucosamine 6-phosphate. ATP + D-Glucosamine <=> ADP + D-Glucosamine 6-phosphate (R01961, EC 2.7.1.1). Catalysed by hexokinase: HK1, HK3, HK2, HKDC1.
Chitin => Chitobiose. Chitin + H2O <=> Chitobiose + Chitin (R02334, EC 3.2.1.14). Catalysed by chitinase: CHIA, CHIT1.
Chitobiose => N-Acetyl-D-glucosamine. Chitobiose + H2O <=> 2 N-Acetyl-D-glucosamine (R00022, EC 3.2.1.52). Catalysed by hexosaminidase: HEXA (102529795), HEXB (102540175).
alpha-D-Glucose 6-phosphate <=> beta-D-Fructose 6-phosphate (R02740, EC 5.3.1.9). Catalysed by glucose-6-phosphate isomerase: GPI (102541531).
alpha-D-Glucose 6-phosphate <=> D-Fructose 6-phosphate (R13199, EC 5.3.1.9). Catalysed by glucose-6-phosphate isomerase: GPI.
D-Fructose => D-Fructose 6-phosphate. ATP + D-Fructose <=> ADP + D-Fructose 6-phosphate (R00760, EC 2.7.1.1). Catalysed by hexokinase: HK1, HK3, HK2, HKDC1.
N-Acetyl-D-galactosamine => N-Acetyl-alpha-D-galactosamine 1-phosphate. N-Acetyl-D-galactosamine + ATP <=> N-Acetyl-alpha-D-galactosamine 1-phosphate + ADP (R08967, EC 2.7.1.157). Catalysed by N-acetylgalactosamine kinase: GALK2 (102526807).

Name of this pathway: Amino sugar and nucleotide sugar metabolism - Vicugna pacos (alpaca)
KEGG pathway vpc00520
Class: Metabolism > Glycan biosynthesis and metabolism

Modules complete in this genome
UDP-Glc biosynthesis, Glc => UDP-Glc (M00549)
UDP-Gal biosynthesis, Gal => UDP-Gal (M00554)
UDP-GlcNAc biosynthesis, eukaryotes, Fru-6P => UDP-GlcNAc (M00892)
UDP-GlcNAc biosynthesis, GlcNAc => UDP-GlcNAc (M01003)
GDP-Man biosynthesis, Man => GDP-Man (M01015)
GDP-L-Fuc biosynthesis, L-Fuc => GDP-L-Fuc (M01001)
GDP-Man biosynthesis, Fru-6P => GDP-Man (M01000)
